Lysine metabolism in Clostridium intestinale URNW
Subsystem of EMBL GEMs Clostridium intestinale URNW, a genome-scale metabolic model of Clostridium intestinale URNW. It holds 6 reactions and 5 genes.
The model file names no subsystems; reactions are grouped by the subsystem or pathway that their identifiers have in BiGG, VMH, KEGG or MetaCyc, so a group may be only a fragment of its pathway.

- L-Lysine + O2 => CO2 + H+ + H2O + 5-Aminopentanamide in the cytosol. Lysine oxygenase (EC 1.13.12.2), encoded by WP_021802028.1.
- H2O + 5-Aminopentanamide => 5-Aminopentanoate + Ammonia in the cytosol. APENTAMAH (EC 3.5.1.30), encoded by WP_034856692.1.
- 2-Oxoglutarate + 5-Aminopentanoate <=> L-Glutamate + 5-Oxopentanoate in the cytosol. 5-aminopentanoate:2-oxoglutarate aminotransferase (EC 2.6.1.48), encoded by WP_021801586.1.
- H2O + NAD+ + 5-Oxopentanoate => 2 H+ + NADH + Glutarate in the cytosol. Glutarate-semialdehyde:NAD+ oxidoreductase (EC 1.2.1.20), encoded by WP_021800124.1 or WP_021800652.1.
- ATP + CoA + Glutarate => ADP + Phosphate + Glutaryl-CoA in the cytosol. Glutaryl-CoA synthetase (EC 6.2.1.6), no gene assigned.
- FAD + H+ + Glutaryl-CoA => Crotonoyl-CoA + CO2 + FADH2 in the cytosol. Glutaryl-CoA dehydrogenase (citosol) (EC 1.3.99.7), no gene assigned.

Genes: WP_034856692.1, WP_021801586.1, WP_021802028.1, WP_021800124.1, WP_021800652.1